Thiamine metabolism - Methanoculleus chikugoensis
KEGG pathway mchk00730
Organism: Methanoculleus chikugoensis (Prokaryotes > Archaea > Methanobacteriota > Methanoculleus)
Projected from a reference pathway through KEGG orthologs, so not all of it need apply to this organism.
Only part of this genome's gene assignments is listed here.
Class: Metabolism > Metabolism of cofactors and vitamins

## Thiamine biosynthesis, archaea, AIR (+ NAD+) => TMP/TPP (module M00896, complete in this genome)
Step 1: Glycine + NAD+ => ADP-5-ethyl-4-methylthiazole-2-carboxylate. NAD+ + Glycine + Hydrogen sulfide <=> Nicotinamide + ADP-5-ethyl-4-methylthiazole-2-carboxylate + 3 H2O (R12026, EC 2.4.2.59). Catalysed by sulfide-dependent adenosine diphosphate thiazole synthase: MchiMG62_25690.
Step 2: ADP-5-ethyl-4-methylthiazole-2-carboxylate => 2-(2-Carboxy-4-methylthiazol-5-yl)ethyl phosphate. Reaction R10711.
Step 3: New starting compound: Aminoimidazole ribotide => 4-Amino-2-methyl-5-(phosphooxymethyl)pyrimidine. Aminoimidazole ribotide + S-Adenosyl-L-methionine <=> 4-Amino-2-methyl-5-(phosphooxymethyl)pyrimidine + 5'-Deoxyadenosine + L-Methionine + Formate + CO (R03472, EC 4.1.99.17). Catalysed by phosphomethylpyrimidine synthase: MchiMG62_02440, MchiMG62_17250.
Step 4: 4-Amino-2-methyl-5-(phosphooxymethyl)pyrimidine => 4-Amino-5-hydroxymethyl-2-methylpyrimidine diphosphate. ATP + 4-Amino-2-methyl-5-(phosphooxymethyl)pyrimidine <=> ADP + 4-Amino-5-hydroxymethyl-2-methylpyrimidine diphosphate (R04509, EC 2.7.4.7). Catalysed by hydroxymethylpyrimidine/phosphomethylpyrimidine kinase: MchiMG62_14220.
Step 5: 4-Amino-5-hydroxymethyl-2-methylpyrimidine diphosphate + 2-(2-Carboxy-4-methylthiazol-5-yl)ethyl phosphate => Thiamin monophosphate. 4-Amino-5-hydroxymethyl-2-methylpyrimidine diphosphate + 2-(2-Carboxy-4-methylthiazol-5-yl)ethyl phosphate <=> Thiamin monophosphate + Diphosphate + CO2 (R10712, EC 2.5.1.3). Catalysed by thiamine-phosphate pyrophosphorylase: thiE (MchiMG62_03880).
Step 6: Thiamin monophosphate => Thiamin diphosphate. ATP + Thiamin monophosphate <=> ADP + Thiamin diphosphate (R00617, EC 2.7.4.16). Catalysed by thiamine-monophosphate kinase: thiL (MchiMG62_06050).

## Thiamine salvage pathway, HMP/HET => TMP (module M00899, complete in this genome)
Step 1: 5-(2-Hydroxyethyl)-4-methylthiazole => 4-Methyl-5-(2-phosphooxyethyl)thiazole. ATP + 5-(2-Hydroxyethyl)-4-methylthiazole <=> ADP + 4-Methyl-5-(2-phosphooxyethyl)thiazole (R04448, EC 2.7.1.50). Catalysed by hydroxyethylthiazole kinase: thiM (MchiMG62_03890).
Step 2: New starting compound: 4-Amino-5-hydroxymethyl-2-methylpyrimidine => 4-Amino-2-methyl-5-(phosphooxymethyl)pyrimidine. ATP + 4-Amino-5-hydroxymethyl-2-methylpyrimidine <=> ADP + 4-Amino-2-methyl-5-(phosphooxymethyl)pyrimidine (R03471, EC 2.7.1.49). Catalysed by hydroxymethylpyrimidine/phosphomethylpyrimidine kinase: MchiMG62_14220.
Step 3: 4-Amino-2-methyl-5-(phosphooxymethyl)pyrimidine => 4-Amino-5-hydroxymethyl-2-methylpyrimidine diphosphate. Reaction R04509 (MchiMG62_14220), as in step 4 of module M00896.
Step 4: 4-Amino-5-hydroxymethyl-2-methylpyrimidine diphosphate + 4-Methyl-5-(2-phosphooxyethyl)thiazole => Thiamin monophosphate. 4-Amino-5-hydroxymethyl-2-methylpyrimidine diphosphate + 4-Methyl-5-(2-phosphooxyethyl)thiazole <=> Diphosphate + Thiamin monophosphate (R03223, EC 2.5.1.3). Catalysed by thiamine-phosphate pyrophosphorylase: thiE.

## Further reactions
  Adenylyl-[sulfur-carrier protein] => Thiocarboxy-[sulfur-carrier protein]. [Enzyme]-S-sulfanylcysteine + Adenylyl-[sulfur-carrier protein] + Reduced acceptor <=> AMP + Thiocarboxy-[sulfur-carrier protein] + [Enzyme]-cysteine + Acceptor (R07461, EC 2.8.1.4). Catalysed by tRNA uracil 4-sulfurtransferase: MchiMG62_18010.
  Thiamin monophosphate => Thiamine. Thiamin monophosphate + H2O <=> Thiamine + Orthophosphate (R02135, EC 3.1.3.100). Catalysed by ribosome biogenesis GTPase / thiamine phosphate phosphatase: rsgA (MchiMG62_10220).
  Thiamin diphosphate => Thiamin monophosphate. Thiamin diphosphate + H2O <=> Thiamin monophosphate + Orthophosphate (R00615, EC 3.6.1.15, 3.6.1.-). Catalysed by nucleoside-triphosphatase: MchiMG62_02290; ribosome biogenesis GTPase / thiamine phosphate phosphatase: rsgA.
  Thiamin diphosphate => Thiamin triphosphate. Thiamin diphosphate + ADP <=> Thiamin triphosphate + AMP (R11319, EC 2.7.4.3). Catalysed by adenylate kinase: MchiMG62_07140.
  [Enzyme]-cysteine + L-Cysteine => [Enzyme]-S-sulfanylcysteine. [Enzyme]-cysteine + L-Cysteine <=> [Enzyme]-S-sulfanylcysteine + L-Alanine (R07460, EC 2.8.1.7). Catalysed by cysteine desulfurase: nifS_1 (MchiMG62_01370), nifS_2 (MchiMG62_15220), nifS_3 (MchiMG62_22130).

## Modules complete in this genome
  Thiamine biosynthesis, archaea, AIR (+ NAD+) => TMP/TPP (M00896)
  Thiamine salvage pathway, HMP/HET => TMP (M00899)
